EMBL GEMs Flavisolibacter ginsengisoli DSM 18119: Glyoxylate and dicarboxylate metabolism
Organism: Flavisolibacter ginsengisoli DSM 18119
3 reactions and 3 genes.
The model file names no subsystems; reactions are grouped by the subsystem or pathway that their identifiers have in BiGG, VMH, KEGG or MetaCyc, so a group may be only a fragment of its pathway.

- Formate [cytosol] + 2 Ferricytochrome c6 [periplasm] => CO2 [cytosol] + H+ [cytosol] + 2 Ferrocytochrome c6 [periplasm]. Formate Dehydrogenase (ferrocytochrome c6) (periplasm), encoded by WP_072836985.1.
- Glycolate + O2 => Glyoxylate + Hydrogen peroxide in the cytosol. Glycolate oxidase (EC 1.1.3.15), encoded by WP_072836796.1.
- Glyoxylate + H2O + NAD+ => 2 H+ + NADH + Oxalate in the cytosol. Glyoxylate oxidase, encoded by WP_072835879.1.

Genes: WP_072836985.1, WP_072835879.1, WP_072836796.1